AGORA2 Dorea longicatena ERR1022383: Pyrimidine synthesis
Organism: Dorea longicatena ERR1022383
23 reactions and 98 genes.

1. Carbamoyl-Phosphate Synthase (Glutamine-Hydrolysing) (CBPS), EC 6.3.5.5
   2 ATP + L-glutamine + H2O + Bicarbonate => 2 ADP + Carbamoyl phosphate + L-glutamate + 2 H+ + phosphate  (cytosol)
   Genes: (ERR1022383.contigs.RAST.CDS.6581 or ERR1022383.contigs.RAST.CDS.3793 or ERR1022383.contigs.RAST.CDS.5287 or ERR1022383.contigs.RAST.CDS.299 or ERR1022383.contigs.RAST.CDS.11426 or ERR1022383.contigs.RAST.CDS.15247) and (ERR1022383.contigs.RAST.CDS.11425 or ERR1022383.contigs.RAST.CDS.300 or ERR1022383.contigs.RAST.CDS.5286 or ERR1022383.contigs.RAST.CDS.15246 or ERR1022383.contigs.RAST.CDS.3794)

2. aspartate carbamoyltransferase (ASPCT), EC 2.1.3.2
   L-aspartate + Carbamoyl phosphate => N-Carbamoyl-L-aspartate + H+ + phosphate  (cytosol)
   Genes: (ERR1022383.contigs.RAST.CDS.5173 or ERR1022383.contigs.RAST.CDS.5350 or ERR1022383.contigs.RAST.CDS.5525 or ERR1022383.contigs.RAST.CDS.196 or ERR1022383.contigs.RAST.CDS.4881 or ERR1022383.contigs.RAST.CDS.6171) or (ERR1022383.contigs.RAST.CDS.5172 or ERR1022383.contigs.RAST.CDS.5349 or ERR1022383.contigs.RAST.CDS.4882 or ERR1022383.contigs.RAST.CDS.5524 or ERR1022383.contigs.RAST.CDS.6170)

3. Dihydroorotase (DHORTS), EC 3.5.2.3
   (S)-dihydroorotate + H2O <=> N-Carbamoyl-L-aspartate + H+  (cytosol)
   Genes: ERR1022383.contigs.RAST.CDS.2761 or ERR1022383.contigs.RAST.CDS.9349 or ERR1022383.contigs.RAST.CDS.12218 or ERR1022383.contigs.RAST.CDS.8133 or ERR1022383.contigs.RAST.CDS.4253

4. CTP Synthase (Glutamine) (CTPS2), EC 6.3.4.2
   ATP + L-glutamine + H2O + UTP => ADP + CTP + L-glutamate + 2 H+ + phosphate  (cytosol)
   Genes: ERR1022383.contigs.RAST.CDS.4912 or ERR1022383.contigs.RAST.CDS.13241 or ERR1022383.contigs.RAST.CDS.1153 or ERR1022383.contigs.RAST.CDS.12229 or ERR1022383.contigs.RAST.CDS.1911

5. dihydoorotic acid dehydrogenase (quinone8) (DHORD2), EC 1.3.5.2
   (S)-dihydroorotate + Ubiquinone-8 => Orotate + Ubiquinol-8  (cytosol)
   Genes: (ERR1022383.contigs.RAST.CDS.1841 or ERR1022383.contigs.RAST.CDS.242 or ERR1022383.contigs.RAST.CDS.15319 or ERR1022383.contigs.RAST.CDS.5857 or ERR1022383.contigs.RAST.CDS.5114) and (ERR1022383.contigs.RAST.CDS.15320 or ERR1022383.contigs.RAST.CDS.1840 or ERR1022383.contigs.RAST.CDS.241 or ERR1022383.contigs.RAST.CDS.5858 or ERR1022383.contigs.RAST.CDS.5113)

6. Orotidine-5-phosphate pyrophosphate phosphoribosyltransferase (OROTPT), EC 2.4.2.10
   Orotate + 5-Phospho-alpha-D-ribose 1-diphosphate => Orotidine 5-phosphate + Diphosphate  (cytosol)
   Genes: ERR1022383.contigs.RAST.CDS.1844 or ERR1022383.contigs.RAST.CDS.4407 or ERR1022383.contigs.RAST.CDS.15376 or ERR1022383.contigs.RAST.CDS.16065 or ERR1022383.contigs.RAST.CDS.5115

7. Orotidine-5-Phosphate Decarboxylase (OMPDC), EC 4.1.1.23
   H+ + Orotidine 5-phosphate => CO2 + UMP  (cytosol)
   Genes: ERR1022383.contigs.RAST.CDS.1839 or ERR1022383.contigs.RAST.CDS.5859 or ERR1022383.contigs.RAST.CDS.5112 or ERR1022383.contigs.RAST.CDS.16411 or ERR1022383.contigs.RAST.CDS.240

8. dihydroorotic acid (menaquinone-8) (DHORD5), EC 1.3.5.2
   (S)-dihydroorotate + Menaquinone 8 => Menaquinol 8 + Orotate  (cytosol)
   Genes: (ERR1022383.contigs.RAST.CDS.5114 or ERR1022383.contigs.RAST.CDS.5857 or ERR1022383.contigs.RAST.CDS.15319 or ERR1022383.contigs.RAST.CDS.242 or ERR1022383.contigs.RAST.CDS.1841) and (ERR1022383.contigs.RAST.CDS.5858 or ERR1022383.contigs.RAST.CDS.5113 or ERR1022383.contigs.RAST.CDS.241 or ERR1022383.contigs.RAST.CDS.1840 or ERR1022383.contigs.RAST.CDS.15320)

9. Uridine Kinase (ATP:Uridine) (URIK1), EC 2.7.1.213, 2.7.1.48
   ATP + Uridine => ADP + H+ + UMP  (cytosol)
   Genes: ERR1022383.contigs.RAST.CDS.11686 or (ERR1022383.contigs.RAST.CDS.5318 or ERR1022383.contigs.RAST.CDS.16255 or ERR1022383.contigs.RAST.CDS.15592 or ERR1022383.contigs.RAST.CDS.6137 or ERR1022383.contigs.RAST.CDS.13907 or ERR1022383.contigs.RAST.CDS.6110 or ERR1022383.contigs.RAST.CDS.11382)

10. cytidine kinase (dCTP:Cytidine) (URIK10), EC 2.7.1.48
   Cytidine + dCTP => CMP + dCDP + H+  (cytosol)
   Genes: ERR1022383.contigs.RAST.CDS.11686

11. cytidine kinase (dUTP:Cytidine) (URIK11), EC 2.7.1.48
   Cytidine + dUTP => CMP + dUDP + H+  (cytosol)
   Genes: ERR1022383.contigs.RAST.CDS.11686

12. cytidine kinase (dATP:Cytidine) (URIK12), EC 2.7.1.48
   Cytidine + dATP => CMP + dADP + H+  (cytosol)
   Genes: ERR1022383.contigs.RAST.CDS.11686

13. cytidine kinase (dGTP:Cytidine) (URIK13), EC 2.7.1.48
   Cytidine + dGTP => CMP + dGDP + H+  (cytosol)
   Genes: ERR1022383.contigs.RAST.CDS.11686

14. cytidine kinase (dTTP:Cytidine) (URIK14), EC 2.7.1.48
   Cytidine + dTTP => CMP + dTDP + H+  (cytosol)
   Genes: ERR1022383.contigs.RAST.CDS.11686

15. uridine kinase (GTP:Uridine) (URIK2), EC 2.7.1.48
   GTP + Uridine => GDP + H+ + UMP  (cytosol)
   Genes: ERR1022383.contigs.RAST.CDS.11686 or (ERR1022383.contigs.RAST.CDS.6137 or ERR1022383.contigs.RAST.CDS.13907 or ERR1022383.contigs.RAST.CDS.6110 or ERR1022383.contigs.RAST.CDS.11382 or ERR1022383.contigs.RAST.CDS.5318 or ERR1022383.contigs.RAST.CDS.16255 or ERR1022383.contigs.RAST.CDS.15592)

16. uridine kinase (ITP:Uridine) (URIK3), EC 2.7.1.48
   ITP(3-) + Uridine => H+ + IDP(3-) + UMP  (cytosol)
   Genes: ERR1022383.contigs.RAST.CDS.11686 or (ERR1022383.contigs.RAST.CDS.6137 or ERR1022383.contigs.RAST.CDS.13907 or ERR1022383.contigs.RAST.CDS.6110 or ERR1022383.contigs.RAST.CDS.11382 or ERR1022383.contigs.RAST.CDS.5318 or ERR1022383.contigs.RAST.CDS.16255 or ERR1022383.contigs.RAST.CDS.15592)

17. uridine kinase (UTP:Uridine) (URIK4), EC 2.7.1.48
   Uridine + UTP => H+ + UDP + UMP  (cytosol)
   Genes: ERR1022383.contigs.RAST.CDS.11686

18. uridine kinase (dCTP:Uridine) (URIK5), EC 2.7.1.48
   dCTP + Uridine => dCDP + H+ + UMP  (cytosol)
   Genes: ERR1022383.contigs.RAST.CDS.11686

19. uridine kinase (dUTP:Uridine) (URIK6), EC 2.7.1.48
   dUTP + Uridine => dUDP + H+ + UMP  (cytosol)
   Genes: ERR1022383.contigs.RAST.CDS.11686

20. uridine kinase (dATP:Uridine) (URIK7), EC 2.7.1.48
   dATP + Uridine => dADP + H+ + UMP  (cytosol)
   Genes: ERR1022383.contigs.RAST.CDS.11686

21. uridine kinase (dGTP:Uridine) (URIK8), EC 2.7.1.48
   dGTP + Uridine => dGDP + H+ + UMP  (cytosol)
   Genes: ERR1022383.contigs.RAST.CDS.11686

22. uridine kinase (dTTP:Uridine) (URIK9), EC 2.7.1.48
   dTTP + Uridine => dTDP + H+ + UMP  (cytosol)
   Genes: ERR1022383.contigs.RAST.CDS.11686

23. yUMP synthetase (YUMPS), EC 4.2.1.70
   alpha-D-Ribose 5-phosphate + uracil <=> H2O + Pseudouridine 5-phosphate  (cytosol)
   Genes: ((ERR1022383.contigs.RAST.CDS.9980 or ERR1022383.contigs.RAST.CDS.127 or ERR1022383.contigs.RAST.CDS.9109 or ERR1022383.contigs.RAST.CDS.12894 or ERR1022383.contigs.RAST.CDS.1779 or ERR1022383.contigs.RAST.CDS.15116 or ERR1022383.contigs.RAST.CDS.13970 or ERR1022383.contigs.RAST.CDS.16367 or ERR1022383.contigs.RAST.CDS.8496 or ERR1022383.contigs.RAST.CDS.6375 or ERR1022383.contigs.RAST.CDS.4540 or ERR1022383.contigs.RAST.CDS.9124) and (ERR1022383.contigs.RAST.CDS.5186 or ERR1022383.contigs.RAST.CDS.12366 or ERR1022383.contigs.RAST.CDS.6209 or ERR1022383.contigs.RAST.CDS.14854 or ERR1022383.contigs.RAST.CDS.1065)) or (unknown gene and (ERR1022383.contigs.RAST.CDS.14903 or ERR1022383.contigs.RAST.CDS.2324 or ERR1022383.contigs.RAST.CDS.7947 or ERR1022383.contigs.RAST.CDS.13866 or ERR1022383.contigs.RAST.CDS.8957) and (ERR1022383.contigs.RAST.CDS.7951 or ERR1022383.contigs.RAST.CDS.13862 or ERR1022383.contigs.RAST.CDS.1006 or ERR1022383.contigs.RAST.CDS.8960 or ERR1022383.contigs.RAST.CDS.14899 or ERR1022383.contigs.RAST.CDS.3868) and (ERR1022383.contigs.RAST.CDS.4166 or ERR1022383.contigs.RAST.CDS.7828 or ERR1022383.contigs.RAST.CDS.2561 or ERR1022383.contigs.RAST.CDS.1492 or ERR1022383.contigs.RAST.CDS.9135 or ERR1022383.contigs.RAST.CDS.13117 or ERR1022383.contigs.RAST.CDS.16083) and ERR1022383.contigs.RAST.CDS.15797 and (ERR1022383.contigs.RAST.CDS.5 or ERR1022383.contigs.RAST.CDS.13668))